Salmonella enterica subsp. enterica serovar Newport str. CVM N1543
============================================================

Carbohydrate-active enzymes of this genome, by CAZy family (locus or protein name [GenBank protein]).
Taxonomy ID: 858307
Lineage: cellular organisms; Bacteria; Pseudomonadati; Pseudomonadota; Gammaproteobacteria; Enterobacterales; Enterobacteriaceae; Salmonella; Salmonella enterica; Salmonella enterica subsp. enterica; Salmonella enterica subsp. enterica serovar Newport
Glycoside Hydrolases (GH) in 51 proteins; GlycosylTransferases (GT) in 51 proteins; Carbohydrate Esterases (CE) in 3 proteins; Carbohydrate-Binding Modules (CBM) in 12 proteins

GH1
  SEEN543_008050 [AJA99949.1]
  SEEN543_004270 [AJA99222.1]
GH3
  SEEN543_022935 [AJB02772.1]
  SEEN543_018035 [AJB01843.1]
GH4
  SEEN543_010355 [AJB00385.1]
  SEEN543_018570 [AJB01943.1]
GH8
  SEEN543_005040 [AJB02843.1]
GH13
  SEEN543_021875 [AJB02571.1]
  SEEN543_011090 [AJB00524.1]
  SEEN543_019785 [AJB02177.1]
  SEEN543_004810 (MalS) [AJA99328.1]
GH18+CBM5
  SEEN543_011885 [AJB00675.1]
GH19
  SEEN543_021415 (fragment) [AJB02485.1]
GH19+CBM73
  SEEN543_012980 [AJB00890.1]
GH23
  SEEN543_021020 [AJB02412.1]
  SEEN543_011710 [AJB00640.1]
  SEEN543_009945 [AJB00307.1]
  SEEN543_008980 [AJB00129.1]
  SEEN543_001610 [AJA98740.1]
  SEEN543_017360 [AJB01713.1]
  SEEN543_007710 (MltC) [AJA99883.1]
GH23+CBM50+CBM50
  SEEN543_013115 (MltD) [AJB00911.1]
GH24
  SEEN543_001855 [AJA98785.1]
  SEEN543_016840 [AJB01614.1]
  SEEN543_002750 [AJA98946.1]
  SEEN543_005100 (fragment) [AJA99383.1]
  SEEN543_017270 [AJB01696.1]
GH31
  SEEN543_012005 [AJB00699.1]
  SEEN543_004385 [AJA99243.1]
  SEEN543_003105 [AJA99012.1]
GH33
  SEEN543_018245 [AJB01880.1]
GH37
  SEEN543_005110 (TreF) [AJA99385.1]
  SEEN543_021005 (TreA) [AJB02409.1]
GH43
  SEEN543_012545 [AJB00804.1]
GH73
  SEEN543_017900 (FlgJ) [AJB01816.1]
  SEEN543_004815 [AJA99329.1]
GH77
  SEEN543_005530 (MalQ) [AJA99467.1]
GH102
  SEEN543_008380 (MltA) [AJB00012.1]
GH103
  SEEN543_009210 [AJB00175.1]
GH105
  SEEN543_021625 [AJB02525.1]
GH108
  SEEN543_011875 [AJB00673.1]
GH127
  SEEN543_004735 [AJA99313.1]
GH186
  SEEN543_017740 (MdoG) [AJB01785.1]
  SEEN543_020105 (MdoD) [AJB02239.1]
GHnc
  SEEN543_00565 [AIT32730.1]
  SEEN543_004130 [AJA99197.1]
GT1
  SEEN543_009510 [AJB00227.1]
GT2
  SEEN543_015470 [AJB01355.1]
  SEEN543_009880 [AJB00294.1]
  SEEN543_015490 [AJB01359.1]
  SEEN543_022685 [AJB02723.1]
  SEEN543_022665 [AJB02719.1]
  SEEN543_017745 [AJB01786.1]
  SEEN543_005030 (BcsA) [AJA99370.1]
  SEEN543_004595 [AJA99285.1]
  SEEN543_014650 [AJB01203.1]
  SEEN543_022540 [AJB02694.1]
  SEEN543_022545 [AJB02695.1]
  SEEN543_000245 [AJA98481.1]
GT4
  SEEN543_004520 [AJA99270.1]
  SEEN543_022675 [AJB02721.1]
  SEEN543_022525 [AJB02691.1]
  SEEN543_021340 (fragment) [AJB02474.1]
  SEEN543_004535 [AJA99273.1]
  SEEN543_022530 [AJB02692.1]
  SEEN543_022610 [AJB02708.1]
  SEEN543_022640 [AJB02714.1]
  SEEN543_021345 (fragment) [AJB02475.1]
  SEEN543_004560 [AJA99278.1]
  SEEN543_015475 [AJB01356.1]
GT5
  SEEN543_005455 (GlgA) [AJA99452.1]
GT8
  SEEN543_004540 [AJA99274.1]
  SEEN543_004530 [AJA99272.1]
  SEEN543_004545 [AJA99275.1]
GT9
  SEEN543_004515 [AJA99269.1]
  SEEN543_004570 [AJA99280.1]
  SEEN543_004575 [AJA99281.1]
GT19
  SEEN543_012960 (LpxB) [AJB00886.1]
GT20
  SEEN543_021705 [AJB02541.1]
GT26
  SEEN543_003500 [AJA99082.1]
GT28
  SEEN543_012440 (MurG) [AJB00783.1]
GT30
  SEEN543_004510 [AJA99268.1]
GT35
  SEEN543_005525 [AJA99466.1]
  SEEN543_005460 [AJA99453.1]
GT51
  SEEN543_005630 (MrcA) [AJA99487.1]
  SEEN543_012765 (MrcB) [AJB00847.1]
  SEEN543_001430 [AJA98705.1]
  SEEN543_006455 (MtgA) [AJA99642.1]
GT56
  SEEN543_003510 [AJA99084.1]
GT73
  SEEN543_004555 [AJA99277.1]
GT83
  SEEN543_000260 (ArnT) [AJA98484.1]
GT119
  SEEN543_012435 [AJB00782.1]
  SEEN543_015055 [AJB01283.1]
GT120
  SEEN543_003505 [AJA99083.1]
GT121
  SEEN543_004565 [AJA99279.1]
  SEEN543_022535 [AJB02693.1]
GTnc
  SEEN543_015495 [AJB01360.1]
CE8
  SEEN543_015810 [AJB01413.1]
CE9
  SEEN543_015280 (NagA) [AJB01320.1]
CE11
  SEEN543_012470 (LpxC) [AJB00789.1]
CBM34+GH13
  SEEN543_013875 [AJB01053.1]
CBM48+GH13
  SEEN543_005445 [AJA99450.1]
  SEEN543_019790 [AJB02178.1]
  SEEN543_019780 [AJB02176.1]
  SEEN543_005440 [AJA99449.1]
CBM50
  SEEN543_009395 [AJB00206.1]
  SEEN543_008120 [AJA99963.1]
  SEEN543_008725 (NlpD) [AJB00080.1]
  SEEN543_021520 [AJB02504.1]